L-phenylalanine biosynthesis in Leptospira andrefontaineae

Class: Amino-acid biosynthesis. Proteins placed by automatic annotation (unreviewed entries).

Sub-pathway: phenylpyruvate from prephenate
Step 1 of 1: prephenate dehydratase (EC 4.2.1.51); chorismate mutase (EC 5.4.99.5). Genes: pheA (EHO65_05375, A0A4V3JGD5)
  prephenate + H(+) = 3-phenylpyruvate + CO2 + H2O [RHEA:21648]
  chorismate = prephenate [RHEA:13897]
